Organism: Beta vulgaris subsp. vulgaris
Source: MapMan bin assignment (MapMan store resource 534)

Genes assigned to this bin (4):
bv1_000560_nkif, bv6_144800_krna, bv7_169170_zoac, bv8_191130_hyzn

MapMan bin: Multi-process regulation > phosphatidylinositol and inositol phosphate system > phosphatidylinositol 3,5-bisphosphate signalling > phosphatidylinositol 3-phosphate 5-kinase (FAB1)
Identifier: 27.6.3.1
Parent bin: Multi-process regulation > phosphatidylinositol and inositol phosphate system > phosphatidylinositol 3,5-bisphosphate signalling
